A KEGG organism pathway
Organism: Streptococcus dysgalactiae subsp. equisimilis RE378 (Prokaryotes > Bacteria > Bacilli > Streptococcus)
Projected from a reference pathway through KEGG orthologs, so not all of it need apply to this organism.

[Reactions]
  Acrylamide => Acrylic acid. Acrylic acid + Ammonia <=> Acrylamide + H2O (R05551, EC 3.5.1.4). Catalysed by amidase: amiC (GGS_1074).
  3-Vinylcatechol => 2-Hydroxy-6-oxoocta-2,4,7-trienoate. 3-Vinylcatechol + Oxygen <=> 2-Hydroxy-6-oxoocta-2,4,7-trienoate (R05404, EC 1.13.11.2). Catalysed by catechol 2,3-dioxygenase: GGS_1904.
  2-Phenylacetamide => Phenylacetic acid. 2-Phenylacetamide + H2O <=> Phenylacetic acid + Ammonia (R02540, EC 3.5.1.4). Catalysed by amidase: amiC.

The pathway described above: Styrene degradation - Streptococcus dysgalactiae subsp. equisimilis RE378
KEGG pathway sda00643
Class: Metabolism > Xenobiotics biodegradation and metabolism
